Ubiquinone biosynthesis in Candidatus Bipolaricaulis sibiricus

Genome GCA_004102645.1 (Other_Bacteria); 1 of 9 orthologous groups present.

- UbiG, 2-polyprenyl-6-hydroxyphenol methylase (COG2227; EC 2.1.1.222): BIP78_0108 (QAA75876.1, 273 aa)
  a 3-(all-trans-polyprenyl)benzene-1,2-diol + S-adenosyl-L-methionine = a 2-methoxy-6-(all-trans-polyprenyl)phenol + S-adenosyl-L-homocysteine + H(+)
Not found in this genome: UbiC (COG3161), UbiA (COG0382), UbiD (COG0043), UbiX (COG0163), UbiH (COG0654), AarF (COG0661), COQ7 (COG2941), COQ4 (COG5031)
